Organism: Mahella australiensis 50-1 BON. Proteins placed by automatic annotation (unreviewed entries).

Sub-pathway: N(2)-acetyl-L-ornithine from L-glutamate
Step 2 of 4: acetylglutamate kinase (EC 2.7.2.8). Genes: argB (Mahau_2582, F3ZY31)
  N-acetyl-L-glutamate + ATP = N-acetyl-L-glutamyl 5-phosphate + ADP [RHEA:14629]
Step 3 of 4: N-acetyl-gamma-glutamyl-phosphate reductase (EC 1.2.1.38). Genes: argC (Mahau_2581, F3ZY30)
  N-acetyl-L-glutamate 5-semialdehyde + phosphate + NADP(+) = N-acetyl-L-glutamyl 5-phosphate + NADPH + H(+) [RHEA:21588]
Step 4 of 4: acetylornithine transaminase (EC 2.6.1.11). Genes: argD (Mahau_1550, F3ZYY0)
  N(2)-acetyl-L-ornithine + 2-oxoglutarate = N-acetyl-L-glutamate 5-semialdehyde + L-glutamate [RHEA:18049]

Sub-pathway: carbamoyl phosphate from bicarbonate
Step 1 of 1: carbamoyl-phosphate synthase (glutamine-hydrolyzing) (EC 6.3.5.5). Genes: carA (Mahau_1551, F3ZYY1)
  hydrogencarbonate + L-glutamine + 2 ATP + H2O = carbamoyl phosphate + L-glutamate + 2 ADP + phosphate + 2 H(+) [RHEA:18633]
  L-glutamine + H2O = L-glutamate + NH4(+) [RHEA:15889]
Step 1 of 1: carbamoyl-phosphate synthase (glutamine-hydrolyzing) (EC 6.3.5.5); carbamoyl-phosphate synthase (ammonia) (EC 6.3.4.16). Genes: carB (Mahau_1421, F3ZXU4)
  hydrogencarbonate + L-glutamine + 2 ATP + H2O = carbamoyl phosphate + L-glutamate + 2 ADP + phosphate + 2 H(+) [RHEA:18633]
  hydrogencarbonate + NH4(+) + 2 ATP = carbamoyl phosphate + 2 ADP + phosphate + 2 H(+) [RHEA:18029]

Sub-pathway: L-arginine from L-ornithine and carbamoyl phosphate
Step 2 of 3: argininosuccinate synthase (EC 6.3.4.5). Genes: argG (Mahau_1902, F4A1M8)
  L-citrulline + L-aspartate + ATP = 2-(N(omega)-L-arginino)succinate + AMP + diphosphate + H(+) [RHEA:10932]
Step 3 of 3: argininosuccinate lyase (EC 4.3.2.1). Genes: argH (Mahau_1903, F4A1M9)
  2-(N(omega)-L-arginino)succinate = fumarate + L-arginine [RHEA:24020]

Not placed at a step:
Other members. Genes: argR (Mahau_0792, F4A1F7)

Pathway: L-arginine biosynthesis (amino-acid biosynthesis) in Mahella australiensis 50-1 BON.
